A KEGG organism pathway
Organism: Microbulbifer pacificus (Prokaryotes > Bacteria > other Gammaproteobacteria > Microbulbifer)
Projected from a reference pathway through KEGG orthologs, so not all of it need apply to this organism.

## Reactions
4-Hydroxy-3-methoxy-benzaldehyde => Vanillate. 4-Hydroxy-3-methoxy-benzaldehyde + NAD+ + H2O <=> Vanillate + NADH + H+ (R05699, EC 1.2.1.67). Catalysed by vanillin dehydrogenase: R5R33_01765.
3,4-Dihydroxybenzoate => 4-Carboxy-2-hydroxymuconate semialdehyde. 3,4-Dihydroxybenzoate + Oxygen <=> 4-Carboxy-2-hydroxymuconate semialdehyde (R01632, EC 1.13.11.8). Catalysed by protocatechuate 4,5-dioxygenase, alpha chain: ligA (R5R33_07700); protocatechuate 4,5-dioxygenase, beta chain: R5R33_07705.
4-Nitrophenol => p-Benzoquinone. p-Benzoquinone + Nitrite + NADP+ + H2O <=> 4-Nitrophenol + Oxygen + NADPH + H+ (R05258, EC 1.14.13.167). Catalysed by 4-nitrocatechol/4-nitrophenol 4-monooxygenase: R5R33_01750.
Phenol => 4-Hydroxybenzoate. 4-Hydroxybenzoate <=> Phenol + CO2 (R01238, EC 4.1.1.61). Catalysed by flavin prenyltransferase: R5R33_04970.
Thiobenzamide => Thiobenzamide S-oxide. Thiobenzamide + Oxygen + NADPH + H+ <=> Thiobenzamide S-oxide + NADP+ + H2O (R07836, EC 1.14.13.-). Catalysed by monooxygenase: R5R33_14595.
Thiobenzamide S-oxide => Thiobenzamide S,S-dioxide. Thiobenzamide S-oxide + NADPH + H+ + Oxygen <=> Thiobenzamide S,S-dioxide + NADP+ + H2O (R07837, EC 1.14.13.-). Catalysed by monooxygenase: R5R33_14595.
Benzamide => Benzoate. Benzamide + H2O <=> Benzoate + Ammonia (R05590, EC 3.5.1.4). Catalysed by amidase: R5R33_14335.
3-O-Methylgallate => 2-Pyrone-4,6-dicarboxylate. 3-O-Methylgallate + Oxygen <=> 2-Pyrone-4,6-dicarboxylate + Methanol (R04280, EC 1.13.11.8). Catalysed by protocatechuate 4,5-dioxygenase, alpha chain: ligA; protocatechuate 4,5-dioxygenase, beta chain: R5R33_07705.
2-Pyrone-4,6-dicarboxylate => (1E)-4-Oxobut-1-ene-1,2,4-tricarboxylate. 2-Pyrone-4,6-dicarboxylate + H2O <=> (1E)-4-Oxobut-1-ene-1,2,4-tricarboxylate (R04277, EC 3.1.1.57). Catalysed by 2-pyrone-4,6-dicarboxylate lactonase: R5R33_07695.
Gallate => (1E)-4-Oxobut-1-ene-1,2,4-tricarboxylate. Gallate + Oxygen <=> (1E)-4-Oxobut-1-ene-1,2,4-tricarboxylate (R09565, EC 1.13.11.8). Catalysed by protocatechuate 4,5-dioxygenase, alpha chain: ligA; protocatechuate 4,5-dioxygenase, beta chain: R5R33_07705.
3-O-Methylgallate => 4-Carboxy-2-hydroxy-6-methoxy-6-oxohexa-2,4-dienoate. 3-O-Methylgallate + Oxygen <=> 4-Carboxy-2-hydroxy-6-methoxy-6-oxohexa-2,4-dienoate (R09272, EC 1.13.11.8). Catalysed by protocatechuate 4,5-dioxygenase, alpha chain: ligA; protocatechuate 4,5-dioxygenase, beta chain: R5R33_07705.
2-Hydroxy-2-hydropyrone-4,6-dicarboxylate + NAD+ <=> 2-Pyrone-4,6-dicarboxylate + NADH + H+ (R04278, EC 1.1.1.312). Catalysed by 2-hydroxy-4-carboxymuconate semialdehyde hemiacetal dehydrogenase: R5R33_07710.
2-Hydroxy-2-hydropyrone-4,6-dicarboxylate + NADP+ <=> 2-Pyrone-4,6-dicarboxylate + NADPH + H+ (R04279, EC 1.1.1.312). Catalysed by 2-hydroxy-4-carboxymuconate semialdehyde hemiacetal dehydrogenase: R5R33_07710.

Name of this pathway: Aminobenzoate degradation - Microbulbifer pacificus
KEGG pathway mpaf00627
Class: Metabolism > Xenobiotics biodegradation and metabolism
